Organism: Natronosporangium hydrolyticum. Proteins placed by automatic annotation (unreviewed entries).

Sub-pathway: XMP from IMP
Step 1 of 1: IMP dehydrogenase (EC 1.1.1.205). Genes: guaB (JQS43_04330, A0A895YCM7)
  IMP + NAD(+) + H2O = XMP + NADH + H(+) [RHEA:11708]

Pathway: XMP biosynthesis via de novo pathway (purine metabolism) in Natronosporangium hydrolyticum.
